Organism: Zostera marina
Source: MapMan bin assignment (PLAZA 5.0)

Catalytic component NAA20 (1):
Zosma01g27060

Auxiliary component NAA25 (1):
Zosma04g25460

MapMan bin: Protein modification > acetylation > NatB N-terminal acetylase complex
Identifier: 18.2.2
Parent bin: Protein modification > acetylation
Child terms with annotated genes: Protein modification > acetylation > NatB N-terminal acetylase complex > catalytic component NAA20 (1); Protein modification > acetylation > NatB N-terminal acetylase complex > auxiliary component NAA25 (1)
